Organism: Mycolicibacterium moriokaense. Proteins placed by automatic annotation (unreviewed entries).

Member: apolipoprotein N-acyltransferase (EC 2.3.1.269). Genes: lnt (C8E89_10848, A0A318HJN1)
  N-terminal S-1,2-diacyl-sn-glyceryl-L-cysteinyl-[lipoprotein] + a glycerophospholipid = N-acyl-S-1,2-diacyl-sn-glyceryl-L-cysteinyl-[lipoprotein] + a 2-acyl-sn-glycero-3-phospholipid + H(+) [RHEA:48228]

Pathway: lipoprotein biosynthesis (N-acyl transfer) (protein modification) in Mycolicibacterium moriokaense.
